Coenzyme A biosynthesis in Mycolicibacterium aromaticivorans JS19b1 = JCM 16368

Class: Cofactor biosynthesis. Proteins placed by automatic annotation (unreviewed entries).

Sub-pathway: CoA from (R)-pantothenate
Step 1 of 5: pantothenate kinase (EC 2.7.1.33). Genes: coaX (Y900_010695, A0A064CGD8), coaA (Y900_018800, A0A064CKQ6)
  (R)-pantothenate + ATP = (R)-4'-phosphopantothenate + ADP + H(+) [RHEA:16373]
Step 3 of 5: phosphopantothenoylcysteine decarboxylase (EC 4.1.1.36); phosphopantothenate--cysteine ligase (CTP) (EC 6.3.2.5). Genes: coaBC (Y900_001140, A0A064CB47)
  N-[(R)-4-phosphopantothenoyl]-L-cysteine + H(+) = (R)-4'-phosphopantetheine + CO2 [RHEA:16793]
  (R)-4'-phosphopantothenate + L-cysteine + CTP = N-[(R)-4-phosphopantothenoyl]-L-cysteine + CMP + diphosphate + H(+) [RHEA:19397]
Step 4 of 5: pantetheine-phosphate adenylyltransferase (EC 2.7.7.3). Genes: coaD (Y900_003645, A0A064CBQ1)
  (R)-4'-phosphopantetheine + ATP + H(+) = 3'-dephospho-CoA + diphosphate [RHEA:19801]
Step 5 of 5: dephospho-CoA kinase (EC 2.7.1.24). Genes: coaE (Y900_024005, A0A064CMY5)
  3'-dephospho-CoA + ATP = ADP + CoA + H(+) [RHEA:18245]
